One subsystem of EMBL GEMs Alcanivorax jadensis T9, a genome-scale metabolic model of Alcanivorax jadensis T9: 10 reactions and 1 gene.
The model file names no subsystems; reactions are grouped by the subsystem or pathway that their identifiers have in BiGG, VMH, KEGG or MetaCyc, so a group may be only a fragment of its pathway.

reaction | equation | compartment | EC | gene rule | PMID
3 Hydroxyacyl ACPCoA Transacylase | (R)-3-Hydroxydecanoyl-[acyl-carrier protein] + CoA <=> Acyl carrier protein + (R)-Hydroxydecanoyl-CoA | cytosol | - | - | -
3 Hydroxyacyl ACPCoA Transacylase | (R)-3-Hydroxydodecanoyl-[acyl-carrier protein] + CoA <=> Acyl carrier protein + (R)-3-Hydroxydodecanoyl-CoA | cytosol | - | - | -
3 Hydroxyacyl ACPCoA Transacylase | (R)-3-Hydroxytetradecanoyl-[acyl-carrier protein] + CoA <=> Acyl carrier protein + (R)-3-hydroxytetradecanoyl-coa | cytosol | - | - | -
3 Hydroxyacyl ACPCoA Transacylase | (R)-3-Hydroxyhexanoyl-[acyl-carrier protein] + CoA <=> Acyl carrier protein + (R)-Hydroxyhexanoyl-CoA | cytosol | - | - | -
3 Hydroxyacyl ACPCoA Transacylase | (R)-3-Hydroxyoctanoyl-[acyl-carrier protein] + CoA <=> Acyl carrier protein + (R)-Hydroxyoctanoyl-CoA | cytosol | - | - | -
3R  3 Hydroxyacyl CoANADP oxidoreductase | 3-Oxooctanoyl-CoA + H+ + NADPH <=> NADP+ + (R)-Hydroxyoctanoyl-CoA | cytosol | 1.1.1.36 | fabG [WP_035247334_1] | -
3R  3 Hydroxyacyl CoANADP oxidoreductase | 3-Oxohexanoyl-CoA + H+ + NADPH <=> NADP+ + (R)-Hydroxyhexanoyl-CoA | cytosol | 1.1.1.36 | fabG [WP_035247334_1] | -
3R  3 Hydroxyacyl CoANADP oxidoreductase | 3-Oxotetradecanoyl-CoA + H+ + NADPH <=> NADP+ + (R)-3-hydroxytetradecanoyl-coa | cytosol | 1.1.1.36 | fabG [WP_035247334_1] | -
R  Hydroxyacyl CoANADP oxidoreductase | 3-Oxododecanoyl-CoA + H+ + NADPH <=> NADP+ + (R)-3-Hydroxydodecanoyl-CoA | cytosol | - | fabG [WP_035247334_1] | -
3R  3 Hydroxyacyl CoANADP oxidoreductase | 3-Oxodecanoyl-CoA + H+ + NADPH <=> NADP+ + (R)-Hydroxydecanoyl-CoA | cytosol | 1.1.1.36 | fabG [WP_035247334_1] | -

Subsystem: PHAs Metabolism